Tricarboxylic acid cycle in Roseococcus suduntuyensis

Class: Carbohydrate metabolism. Proteins placed by automatic annotation (unreviewed entries).

Sub-pathway: isocitrate from oxaloacetate
Step 1 of 2: citrate synthase (unknown stereospecificity) (EC 2.3.3.16); citrate (Si)-synthase (EC 2.3.3.1). Genes: GGQ83_001385 (A0A840A7B5)
  oxaloacetate + acetyl-CoA + H2O = citrate + CoA + H(+) [RHEA:16845]
Step 1 of 2: citrate synthase (unknown stereospecificity) (EC 2.3.3.16); citrate (Si)-synthase (EC 2.3.3.1); 2-methylcitrate synthase (EC 2.3.3.5). Genes: GGQ83_001887 (A0A840ADJ9)
  oxaloacetate + acetyl-CoA + H2O = citrate + CoA + H(+) [RHEA:16845]
  propanoyl-CoA + oxaloacetate + H2O = (2S,3S)-2-methylcitrate + CoA + H(+) [RHEA:23780]
Step 2 of 2: aconitate hydratase (EC 4.2.1.3). Genes: GGQ83_003637 (A0A840AGM1)
  citrate = D-threo-isocitrate [RHEA:10336]
Step 2 of 2: aconitate hydratase (EC 4.2.1.3); 2-methylisocitrate dehydratase (EC 4.2.1.99). Genes: GGQ83_000378 (A0A840A7T8)
  citrate = D-threo-isocitrate [RHEA:10336]
  (2S,3R)-3-hydroxybutane-1,2,3-tricarboxylate = 2-methyl-cis-aconitate + H2O [RHEA:17941]

Sub-pathway: succinate from succinyl-CoA (ligase route)
Step 1 of 1: succinate--CoA ligase (ADP-forming) (EC 6.2.1.5); succinate--CoA ligase (GDP-forming) (EC 6.2.1.4). Genes: sucD (GGQ83_002850, A0A840ABQ5)
  succinate + ATP + CoA = succinyl-CoA + ADP + phosphate [RHEA:17661]
  GTP + succinate + CoA = succinyl-CoA + GDP + phosphate [RHEA:22120]
Step 1 of 1: succinate--CoA ligase (ADP-forming) (EC 6.2.1.5); succinate--CoA ligase (GDP-forming) (EC 6.2.1.4); malate--CoA ligase (EC 6.2.1.9). Genes: sucC (GGQ83_002849, A0A840AEA3)
  succinate + ATP + CoA = succinyl-CoA + ADP + phosphate [RHEA:17661]
  GTP + succinate + CoA = succinyl-CoA + GDP + phosphate [RHEA:22120]
  (S)-malate + ATP + CoA = (S)-malyl-CoA + ADP + phosphate [RHEA:26193]

Sub-pathway: fumarate from succinate (eukaryal route)
Step 1 of 1: succinate dehydrogenase (EC 1.3.5.1). Genes: GGQ83_002860 (A0A840ABR5), GGQ83_002861 (A0A840ACU8), GGQ83_002493 (A0A840AG25)
  a quinone + succinate = fumarate + a quinol [RHEA:40523]

Sub-pathway: (S)-malate from fumarate
Step 1 of 1: fumarate hydratase (EC 4.2.1.2). Genes: fumC (GGQ83_000805, A0A840A799)
  (S)-malate = fumarate + H2O [RHEA:12460]

Not placed at a step:
Other members. Genes: GGQ83_002862 (A0A840AG07)
